Cytoskeleton organisation > cytoskeleton-plasma membrane-cell wall interface > integrin-like protein (AT14a)
Lactuca sativa, MapMan bin assignment (PLAZA 5.0)

Identifier: 20.6.1
Parent bin: Cytoskeleton organisation > cytoskeleton-plasma membrane-cell wall interface

Genes assigned to this bin (2):
- Lsat_1_v5_gn_4_175700
- Lsat_1_v5_gn_7_89780
